Organism: Aspergillus parasiticus. Proteins placed by automatic annotation (unreviewed entries).

Other members. Genes: BDV34DRAFT_203509 (A0A5N6D729), BDV34DRAFT_202910 (A0A5N6D831), BDV34DRAFT_143851 (A0A5N6DF80), BDV34DRAFT_66955 (A0A5N6DRN5)

Pathway: sphingolipid metabolism (lipid metabolism) in Aspergillus parasiticus.
